AMP biosynthesis via salvage pathway in Cellulosilyticum lentocellum DSM 5427

Class: Purine metabolism. Proteins placed by automatic annotation (unreviewed entries).

Sub-pathway: AMP from ADP
Step 1 of 1: adenylate kinase (EC 2.7.4.3). Genes: adk (Clole_3525, F2JSH1)
  AMP + ATP = 2 ADP [RHEA:12973]

Sub-pathway: AMP from adenine
Step 1 of 1: adenine phosphoribosyltransferase (EC 2.4.2.7). Genes: apt (Clole_2545, F2JHL2)
  AMP + diphosphate = 5-phospho-alpha-D-ribose 1-diphosphate + adenine [RHEA:16609]
